MapMan bin: RNA processing > RNA surveillance > exosome complex > associated co-factor activities > regulatory cofactor (RST1)
Species: Lactuca sativa
Database: MapMan bin assignment (PLAZA 5.0)
Identifier: 16.4.1.2.7
Parent bin: RNA processing > RNA surveillance > exosome complex > associated co-factor activities

Genes assigned to this bin (1):
- Lsat_1_v5_gn_4_183480
